Bile acid metabolism in Lactobacillus gasseri ERR2221406
Subsystem of AGORA2 Lactobacillus gasseri ERR2221406, a genome-scale metabolic model of Lactobacillus gasseri ERR2221406, version 2.01. It holds 8 reactions.
Reactions are grouped by the subsystem they have in other AGORA2 strains.

1. Glycochenodeoxycholate hydrolysis by bile salt hydrolase (EC 3.5.1.24)
   glycochenodeoxycholate + H2O => chenodeoxycholate + Glycine + H+  (extracellular)

2. Glycocholate hydrolysis by bile salt hydrolase (EC 3.5.1.24)
   glycocholate + H2O => Cholate + Glycine + H+  (extracellular)

3. Glycodeoxycholate hydrolysis by bile salt hydrolase (EC 3.5.1.24)
   Glycodeoxycholic Acid + H2O => deoxycholic acid + Glycine + H+  (extracellular)

4. Glycolithocholate hydrolysis by bile salt hydrolase (EC 3.5.1.24)
   glycolithocholate + H2O => lithocholate + Glycine  (extracellular)

5. Taurochenodeoxycholate hydrolysis by bile salt hydrolase (EC 3.5.1.24, EC 3.5.1.74)
   H2O + taurochenodeoxycholate => chenodeoxycholate + H+ + Taurine  (extracellular)

6. Taurocholate hydrolysis by bile salt hydrolase (EC 3.5.1.24)
   H2O + taurocholate => Cholate + H+ + Taurine  (extracellular)

7. Taurodeoxycholate hydrolysis by bile salt hydrolase (EC 3.5.1.24)
   H2O + Taurodeoxycholic acid => deoxycholic acid + Taurine  (extracellular)

8. Taurolithocholate hydrolysis by bile salt hydrolase (EC 3.5.1.24)
   taurolithocholate + H2O => lithocholate + Taurine  (extracellular)